Receptor: RABE1c
Organism: Arabidopsis thaliana

Ligands in cell-cell communication lists:
- SEC10: listed by PlantPhoneDB; from STRING
- SEC15B (Exocyst complex component SEC15B): listed by PlantPhoneDB; from STRING
- SEC5A (Exocyst complex component SEC5A): listed by PlantPhoneDB; from STRING